tropane alkaloids biosynthesis in Corynebacterium pseudopelargi
Subsystem of Corynebacterium-Pseudopelargi (paromita98/RECONSTRUCTION-OF-GENOME-SCALE-METABOLIC-MODEL), a genome-scale metabolic model of Corynebacterium pseudopelargi. It holds 11 reactions.

- NAD + PLCT <=> H+ + NADH + Phenylpyruvate in the cytosol. Phenyllactate:NAD+ oxidoreductase (EC 1.1.1.110, 1.1.1.222), no gene assigned.
- 2-Oxoglutarate + L-Phenylalanine <=> L-Glutamate + Phenylpyruvate in the cytosol. L-Phenylalanine:2-oxoglutarate aminotransferase (EC 2.6.1.1, 2.6.1.57, 2.6.1.27), no gene assigned.
- 2-Oxoglutarate + L-Tyrosine <=> L-Glutamate + p-hydroxyphenylpyruvate in the cytosol. L-Tyrosine:2-oxoglutarate aminotransferase (EC 2.6.1.1), no gene assigned.
- L-Glutamate + 4-methylthio 2-oxobutyrate <=> 2-Oxoglutarate + L-Methionine in the cytosol. 2-keto-4-methylthiobutyrate transamination (EC 2.6.1.57), no gene assigned.
- NAD + HPL <=> H+ + NADH + p-hydroxyphenylpyruvate in the cytosol. 4-hydroxyphenyllactate:NAD+ oxidoreductase (EC 1.1.1.110, 1.1.1.222), no gene assigned.
- NAD + (R)-3-(4-Hydroxyphenyl)lactate <=> H+ + NADH + p-hydroxyphenylpyruvate in the cytosol. (R)-3-(4-hydroxyphenyl)lactate:NAD+ 2-oxidoreductase (EC 1.1.1.110, 1.1.1.222), no gene assigned.
- NADP + HPL <=> H+ + NADPH + p-hydroxyphenylpyruvate in the cytosol. 4-Hydroxyphenyllactate:NADP+ oxidoreductase (EC 1.1.1.110, 1.1.1.222), no gene assigned.
- NADP + (R)-3-(4-Hydroxyphenyl)lactate <=> H+ + NADPH + p-hydroxyphenylpyruvate in the cytosol. (R)-3-(4-hydroxyphenyl)lactate:NADP+ 2-oxidoreductase (EC 1.1.1.110, 1.1.1.222), no gene assigned.
- NADP + PLCT <=> H+ + NADPH + Phenylpyruvate in the cytosol. Phenyllactate:NADP+ oxidoreductase (EC 1.1.1.110, 1.1.1.222), no gene assigned.
- Oxaloacetate + Pretyrosine <=> L-Aspartate + Prephenate in the cytosol. L-arogenate:2-oxoglutarate aminotransferase (EC 2.6.1.57), no gene assigned.
- NAD + Indolelactate <=> H+ + NADH + Indolepyruvate in the cytosol. Indolelactate:NAD+ oxidoreductase (EC 1.1.1.110, 1.1.1.222), no gene assigned.